Organism: Mus musculus
Source: Rat Genome Database disease ontology annotations
Evidence codes: ISO sequence orthology

Genes annotated directly (1):
- Cnp (2',3'-cyclic nucleotide 3' phosphodiesterase): ISO from OMIM; ISO from ClinVar PMID:25741868

Disease: hypomyelinating leukodystrophy 20
A hypomyelinating leukodystrophy characterized by progressive loss of developmental milestones starting at about 12 to 16 months of age after normal early development that has material basis in homozygous or compound heterozygous mutation in CNP on chromosome 17q21.2.
Identifier: DOID:0112153
Synonyms: CNP-RELATED CONDITION; HLD20
Parent terms: is a autosomal recessive disease; is a hypomyelinating leukodystrophy
